Aminoacyl-tRNA biosynthesis - Pseudomonas berkeleyensis MSPm1
KEGG pathway pber00970
Organism: Pseudomonas berkeleyensis MSPm1
Genes are placed on KEGG's reference pathway by orthology. The organism may not use every step.
Only part of this genome's gene assignments is listed here.
Class: Genetic Information Processing > Translation

Reactions:
- L-Asparaginyl-tRNA(Asn) => L-Aspartyl-tRNA(Asn). L-Asparaginyl-tRNA(Asn) + L-Glutamate + Orthophosphate + ADP <=> L-Aspartyl-tRNA(Asn) + L-Glutamine + ATP + H2O (R04212, EC 6.3.5.6). Catalysed by aspartyl-tRNA(Asn)/glutamyl-tRNA(Gln) amidotransferase subunit B: gatB (HS968_21455).
- Glutaminyl-tRNA => L-Glutamyl-tRNA(Gln). Glutaminyl-tRNA + L-Glutamate + Orthophosphate + ADP <=> L-Glutamyl-tRNA(Gln) + L-Glutamine + ATP + H2O (R03905, EC 6.3.5.7). Catalysed by aspartyl-tRNA(Asn)/glutamyl-tRNA(Gln) amidotransferase subunit B: gatB.
